NAC075 targets
Arabidopsis thaliana, PlantRegMap

Transcription factor gene: AT4G29230
Family: NAC
Product: NAC domain containing protein 75
Method: promoter motif matches that lie in conserved elements or pass the FunTFBS conservation filter

Targets with a functional binding site (FunTFBS) (43):
AT3G15860, AT2G21480, AT5G57670, AT3G27880, AT5G48460, TEJ, LAC6, ERD1, SDE3, AT2G03580, AT5G39645, AT5G55270, XTH18, AtATG18a, AT3G15040, AT5G35690, AT5G37760, AT3G11380, AT4G12190, AT3G13900, AT1G65170, AT5G10660, AT4G22820, AT2G46567, ATLIG4,
IAR3, HAC2, AT2G35470, AT5G46680, CYCP1;1, AT5G07310, AT4G14276, AT5G01150, ROPGEF8, AT4G32285, AT2G35480, AT3G60328, AT3G53342, ATL1F, AT1G32250, AT5G23910, AT5G44350, AT5G60720

Targets with a motif in a conserved element (284):
AT2G39500, RL3, AT4G05494, AT3G10113, AT4G01860, SSL1, AT5G25320, AT3G16710, AT3G53810, AT3G05170, MYB45, AT4G03435, AT3G61480, ARFA1E, AT1G01725, AT5G23490, EXPA12, CYP86A8, AT4G39110, AT4G24170, AT2G41225, PRP39, 2-Cys Prx B, AT1G30757, BAM7,
AT3G57000, CAM3, AT5G54365, LCR60, AT3G01190, SPP2, MYB59, AT1G16000, AT1G06330, AT5G41650, GXMT1, AT5G01460, AT1G07500, AT3G22850, AT5G24880, AT1G78010, AT3G28900, GLR5, PUB19, HDG7, AT5G05282, AT1G05210, AT1G61610, AT5G41640, AT1G23000,
ZYP1a, AT4G23910, AT1G29520, CYTC-1, AT5G16720, AT5G16930, AT1G10810, AT2G46995, AT5G48690, LGT8, AT2G21300, ftsh10, AT1G23270, AT5G55056, AT5G25630, LHB1B1, AT5G60530, ATMG00060, AT1G77992, GALS1, RS31a, SPL2, AT5G41140, AT1G28260, RAD51,
AT2G07761, AT4G16680, WRKY30, AT4G27390, VEL2, RL6, AT3G51670, RPA1A, AT3G49310, AT5G23340, AT5G24879, AT5G51970, AT2G07753, AT5G52050, AT4G20790, AT2G21980, IAA1, ICK1, AT5G44400, AGL105, AT2G44930, NAC103, AT1G66430, AT5G64950, AT5G49990,
LOG5, AT5G56790, AT3G57360, GRP2B, AT4G35030, IDD12, AT1G65140, AT1G09170, AT5G45700, AT5G60285, AT1G21340, AT1G20290, AT2G29600, AT2G48090, AT3G09410, AT3G48220, AT5G55980, AT5G09570, AT1G10800, APG8H, AT1G03440, AT3G19240, AT5G45720, AT2G07774, UVH1,
ERL2, SMB, CI51, AT2G34040, AT3G11490, EIF4B1, AT3G57350, AT3G57960, NPSN13, AT4G27395, AT1G05370, MDAR1, AT4G15260, AT3G19615, ATB' ALPHA, AT1G18960, AT5G25625, AT3G62280, AT2G15640, IQD3, AT1G08910, CSLD1, CYP88A3, AT5G15190, ARFD1B,
AT5G39480, AT4G11655, ATMG00790, AT2G40990, AT3G63040, AT5G05280, AT2G44420, AT2G48121, AT2G07728, CFIM-25, AT1G07730, VIP3, AT4G15030, APD2, AT1G65130, SPPL2, AT4G18920, AT1G71780, NAC058, ORP2A, AT3G15585, AT1G61640, AT3G49668, AT5G52880, RPS5B,
AT1G68950, AT5G10695, CDC25, AT2G21530, APG10, AT1G62500, AOX1B, ABIL1, AT5G11475, AT1G02475, SNOR37-2, ATMG00800, TRM25, AT1G62490, NTMC2T6.2, CLUB, AT5G14980, AT5G55045, AT5G08340, AT5G03450, EDA7, AT4G18490, AT3G24710, RECA1, AT4G39530,
LGO, AT1G74448, U2.5, COI1, AT5G45690, AT3G10526, AT4G15770, FU, TIM8, AT2G39490, RVE1, AT2G01800, AT1G73340, AT2G17360, AT4G01865, AT5G03452, CSY5, AT1G02480, AT2G45460, AT5G12010, AT5G55055, BAG2, CPUORF7, AT5G41960, AT5G54375,
CNGC7, AT2G20320, AT5G25475, TRM9, CYCD3;2, AT4G29710, AT3G62285, RS2Z32, AT1G49390, MIF3, EMB2770, AT1G36922, AT5G14460, ATMG00340, AT3G46890, NAC075, ABCB4, AT1G52450, GXM2, RLP55, AT3G60580, CEP2, AT1G74450, AT4G12590, AT3G21600,
AT5G10690, AT1G62330, Hop2, EBS5, GEK1, AT3G09430, AT1G31520, AT3G57380, AT1G23520, AT1G62730, AT2G22900, APK2A, ATSDI1, ATMG00350, SNRK2.3, AT5G24080, AT5G06280, TSO2, AT1G03640, AT1G43600, AT2G33000, AT2G07762, AT2G38790, PLP4, AT1G20130,
AT4G14225, PUP12, AT1G68970, AT2G07752, CPK25, AT1G53801, WRKY25, AT3G61690, ROPGAP3
